One subsystem of EMBL GEMs Aureimonas ureilytica NS365, a genome-scale metabolic model of Aureimonas ureilytica NS365: 3 reactions and 3 genes.
The model file names no subsystems; reactions are grouped by the subsystem or pathway that their identifiers have in BiGG, VMH, KEGG or MetaCyc, so a group may be only a fragment of its pathway.

reaction | equation | compartment | EC | gene rule | PMID
Dihydroneopterin aldolase | Dihydroneopterin => Glycolaldehyde + 2 Amino 4 hydroxy 6 hydroxymethyl 7 8 dihydropteridine | cytosol | - | WP_082684485.1 | -
Dihydropteroate synthase | 4-Aminobenzoate + 2 Amino 4 hydroxy 6 hydroxymethyl 7 8 dihydropteridine => Dihydropteroate + H2O | cytosol | - | WP_058599594.1 | -
PABB | Chorismate + Ammonium => 4-amino-4-deoxychorismate + H2O | cytosol | 2.6.1.85 | WP_058601921.1 | -

Genes: WP_082684485.1, WP_058599594.1, WP_058601921.1

Subsystem: Folate biosynthesis